A KEGG organism pathway
Organism: Claveliimonas bilis (Prokaryotes > Bacteria > Clostridia > Claveliimonas)
Derived from the reference map by orthology, which does not show that the pathway is active here.

[Reaction sequence 1 (genes listed for only part of it)]
Step 1: L-Aspartate => 4-Phospho-L-aspartate. ATP + L-Aspartate <=> ADP + 4-Phospho-L-aspartate (R00480, EC 2.7.2.4). Catalysed by aspartate kinase: EUBC25_22240, EUBC25_27450.
Step 2: 4-Phospho-L-aspartate => L-Aspartate 4-semialdehyde. L-Aspartate 4-semialdehyde + Orthophosphate + NADP+ <=> 4-Phospho-L-aspartate + NADPH + H+ (R02291, EC 1.2.1.11). Catalysed by aspartate-semialdehyde dehydrogenase: asd (EUBC25_01160).
Step 3: L-Aspartate 4-semialdehyde <=> L-Homoserine. L-Homoserine + NAD+ <=> L-Aspartate 4-semialdehyde + NADH + H+ (R01773, EC 1.1.1.3). Catalysed by homoserine dehydrogenase: EUBC25_03070, EUBC25_22220. Alternatively: L-Homoserine + NADP+ <=> L-Aspartate 4-semialdehyde + NADPH + H+ (R01775, EC 1.1.1.3). Catalysed by homoserine dehydrogenase: EUBC25_03070, EUBC25_22220.
Step 4: L-Homoserine => O-Phospho-L-homoserine. Reaction R01771. No gene is listed for this step.
Step 5: O-Phospho-L-homoserine => L-Threonine. O-Phospho-L-homoserine + H2O <=> L-Threonine + Orthophosphate (R01466, EC 4.2.3.1). Catalysed by threonine synthase: thrC (EUBC25_06260).

[Reaction sequence 2 (genes listed for only part of it)]
Step 1: 3-Phospho-D-glycerate <=> 3-Phosphonooxypyruvate. 3-Phospho-D-glycerate + NAD+ <=> 3-Phosphonooxypyruvate + NADH + H+ (R01513, EC 1.1.1.95). Catalysed by D-3-phosphoglycerate dehydrogenase / 2-oxoglutarate reductase: EUBC25_25240.
Step 2: 3-Phosphonooxypyruvate <=> O-Phospho-L-serine. O-Phospho-L-serine + 2-Oxoglutarate <=> 3-Phosphonooxypyruvate + L-Glutamate (R04173, EC 2.6.1.52). Catalysed by phosphoserine aminotransferase: EUBC25_25230.
Step 3: O-Phospho-L-serine => L-Serine. Reaction R00582. No gene is listed for this step.

[Further reactions]
- Glycine <=> L-Serine. 5,10-Methylenetetrahydrofolate + Glycine + H2O <=> Tetrahydrofolate + L-Serine (R00945, EC 2.1.2.1). Catalysed by glycine hydroxymethyltransferase: glyA (EUBC25_03550).
- L-Serine => Pyruvate. L-Serine <=> Pyruvate + Ammonia (R00220, EC 4.3.1.17, 4.3.1.19). Catalysed by L-serine dehydratase: EUBC25_17480, sdhA (EUBC25_17490); threonine dehydratase: EUBC25_26100.
- Dihydrolipoylprotein => Lipoylprotein. Dihydrolipoylprotein + NAD+ <=> Lipoylprotein + NADH + H+ (R03815, EC 1.8.1.4). Catalysed by dihydrolipoyl dehydrogenase: EUBC25_18310.
- L-Threonine <=> Glycine. L-Threonine <=> Glycine + Acetaldehyde (R00751, EC 4.1.2.48). Catalysed by threonine aldolase: EUBC25_09420.
- Glycine <=> L-2-Amino-3-oxobutanoic acid. Acetyl-CoA + Glycine <=> CoA + L-2-Amino-3-oxobutanoic acid (R00371, EC 2.3.1.29). Catalysed by glycine C-acetyltransferase: kbl (EUBC25_20740).
- Glycine <=> L-Allothreonine. L-Allothreonine <=> Glycine + Acetaldehyde (R06171, EC 4.1.2.48). Catalysed by threonine aldolase: EUBC25_09420.
- L-Threonine => 2-Oxobutanoate. L-Threonine <=> 2-Oxobutanoate + Ammonia (R00996, EC 4.3.1.19). Catalysed by threonine dehydratase: EUBC25_26100.
- L-Threonine => L-2-Amino-3-oxobutanoic acid. L-Threonine + NAD+ <=> L-2-Amino-3-oxobutanoic acid + NADH + H+ (R01465, EC 1.1.1.103). Catalysed by threonine 3-dehydrogenase: tdh (EUBC25_20730).
- D-Serine <=> Pyruvate. D-Serine <=> Pyruvate + Ammonia (R00221, EC 4.3.1.18). Catalysed by D-serine dehydratase: dsdA (EUBC25_05180).
- L-Serine => Phosphatidylserine. CDP-diacylglycerol + L-Serine <=> CMP + Phosphatidylserine (R01800, EC 2.7.8.8). Catalysed by CDP-diacylglycerol---serine O-phosphatidyltransferase: EUBC25_09650.
- L-Serine => L-Tryptophan. L-Serine + Indoleglycerol phosphate <=> L-Tryptophan + D-Glyceraldehyde 3-phosphate + H2O (R02722, EC 4.2.1.20). Catalysed by tryptophan synthase beta chain: EUBC25_16160.
- D-Glycerate <=> Hydroxypyruvate. D-Glycerate + NAD+ <=> Hydroxypyruvate + NADH + H+ (R01388, EC 1.1.1.29). Catalysed by glycerate dehydrogenase: EUBC25_09180, EUBC25_16960.
- D-Glycerate => 2-Phospho-D-glycerate. D-Glycerate + ATP <=> 2-Phospho-D-glycerate + ADP (R08572, EC 2.7.1.165). Catalysed by glycerate 2-kinase: garK (EUBC25_08120).
- 2-Phospho-D-glycerate <=> 3-Phospho-D-glycerate (R01518, EC 5.4.2.12). Catalysed by 2,3-bisphosphoglycerate-independent phosphoglycerate mutase: gpmI (EUBC25_25740); 2,3-bisphosphoglycerate-independent phosphoglycerate mutase: EUBC25_22230.

This pathway is Glycine, serine and threonine metabolism - Claveliimonas bilis.
KEGG pathway cbil00260
Class: Metabolism > Amino acid metabolism
